Arginine and proline metabolism - Streptococcus nidrosiense
KEGG pathway snid00330
Organism: Streptococcus nidrosiense (Prokaryotes > Bacteria > Bacilli > Streptococcus)
The steps and any description are KEGG's general ones. This genome's genes are matched to them by orthology.
Only part of this genome's gene assignments is listed here.
Class: Metabolism > Amino acid metabolism

[Proline biosynthesis, glutamate => proline (module M00015, complete in this genome)]
(1) L-Glutamate => L-Glutamyl 5-phosphate. ATP + L-Glutamate <=> ADP + L-Glutamyl 5-phosphate (R00239, EC 2.7.2.11). Catalysed by glutamate 5-kinase: proB (AAFQ93_07725).
(2) L-Glutamyl 5-phosphate => L-Glutamate 5-semialdehyde. Reaction R03313.
(3) L-Glutamate 5-semialdehyde <=> (S)-1-Pyrroline-5-carboxylate. L-Glutamate 5-semialdehyde <=> (S)-1-Pyrroline-5-carboxylate + H2O (R03314). Non-enzymatic.
(4) (S)-1-Pyrroline-5-carboxylate <=> L-Proline. L-Proline + NADP+ <=> (S)-1-Pyrroline-5-carboxylate + NADPH + H+ (R01251, EC 1.5.1.2). Catalysed by pyrroline-5-carboxylate reductase: proC (AAFQ93_07715).

[Further reactions]
S-Adenosylmethioninamine + Putrescine => Spermidine. S-Adenosylmethioninamine + Putrescine <=> 5'-Methylthioadenosine + Spermidine (R01920, EC 2.5.1.16). Catalysed by spermidine synthase: speE (AAFQ93_06785).
(S)-1-Pyrroline-5-carboxylate <=> L-Proline. L-Proline + NAD+ <=> (S)-1-Pyrroline-5-carboxylate + NADH + H+ (R01248, EC 1.5.1.2). Catalysed by pyrroline-5-carboxylate reductase: proC.
Agmatine => N-Carbamoylputrescine. Agmatine + H2O <=> N-Carbamoylputrescine + Ammonia (R01416, EC 3.5.3.12). Catalysed by agmatine deiminase: aguA (AAFQ93_06770).
N-Carbamoylputrescine => Putrescine. N-Carbamoylputrescine + H2O <=> Putrescine + CO2 + Ammonia (R01152, EC 3.5.1.53). Catalysed by N-carbamoylputrescine amidase: aguB (AAFQ93_06765).
N1-[(S)-3-amino-3-carboxypropyl]agmatine => N1-(3-Aminopropyl)agmatine. N1-[(S)-3-amino-3-carboxypropyl]agmatine <=> N1-(3-Aminopropyl)agmatine + CO2 (R13284, EC 4.1.1.127). Catalysed by carboxyaminopropylagmatine decarboxylase: nspC (AAFQ93_06775).
L-1-Pyrroline-3-hydroxy-5-carboxylate => Hydroxyproline. Hydroxyproline + NAD+ <=> L-1-Pyrroline-3-hydroxy-5-carboxylate + NADH + H+ (R03291, EC 1.5.1.2). Catalysed by pyrroline-5-carboxylate reductase: proC.
L-1-Pyrroline-3-hydroxy-5-carboxylate => Hydroxyproline. Hydroxyproline + NADP+ <=> L-1-Pyrroline-3-hydroxy-5-carboxylate + NADPH + H+ (R03293, EC 1.5.1.2). Catalysed by pyrroline-5-carboxylate reductase: proC.

[Modules complete in this genome]
Proline biosynthesis, glutamate => proline (M00015)
